L-glutamate degradation via mesaconate pathway in Desulforamulus aeronauticus DSM 10349

Class: Amino-acid degradation. Proteins placed by automatic annotation (unreviewed entries).

Sub-pathway: acetate and pyruvate from L-glutamate
Step 1 of 4: methylaspartate mutase (EC 5.4.99.1). Genes: glmS (SAMN02745123_01858, A0A1M6SFI5), glmE (SAMN02745123_01860, A0A1M6SFM7)
  (2S,3S)-3-methyl-L-aspartate = L-glutamate [RHEA:12857]
Step 2 of 4: methylaspartate ammonia-lyase (EC 4.3.1.2). Genes: SAMN02745123_01861 (A0A1M6SG43)
  (2S,3S)-3-methyl-L-aspartate = mesaconate + NH4(+) [RHEA:12829]
